L-threonine biosynthesis in Candidatus Methylopumilus turicensis

Class: Amino-acid biosynthesis. Proteins placed by automatic annotation (unreviewed entries).

Sub-pathway: L-threonine from L-aspartate
Step 1 of 5: aspartate kinase (EC 2.7.2.4). Genes: lysC (BN1209_1390, A0A0B7IZ87)
  L-aspartate + ATP = 4-phospho-L-aspartate + ADP [RHEA:23776]
Step 2 of 5: aspartate-semialdehyde dehydrogenase (EC 1.2.1.11). Genes: asd (BN1209_0992, A0A0B7J040)
  L-aspartate 4-semialdehyde + phosphate + NADP(+) = 4-phospho-L-aspartate + NADPH + H(+) [RHEA:24284]
Step 4 of 5: homoserine kinase (EC 2.7.1.39). Genes: thrB (BN1209_0297, A0A0B7IXV8)
  L-homoserine + ATP = O-phospho-L-homoserine + ADP + H(+) [RHEA:13985]
Step 5 of 5: threonine synthase (EC 4.2.3.1). Genes: thrC (BN1209_0575, A0A0B7ITP7)
  O-phospho-L-homoserine + H2O = L-threonine + phosphate [RHEA:10840]

Not placed at a step:
Other members. Genes: hom (BN1209_0574, A0A0B7IX21)
